Organism: Planococcus halocryophilus. Proteins placed by automatic annotation (unreviewed entries).

Sub-pathway: protein N(6)-(lipoyl)lysine from lipoate
Step 1 of 2: lipoate--protein ligase (EC 6.3.1.20). Genes: BBI08_00860 (A0A1C7DM64)
  L-lysyl-[lipoyl-carrier protein] + (R)-lipoate + ATP = N(6)-[(R)-lipoyl]-L-lysyl-[lipoyl-carrier protein] + AMP + diphosphate + H(+) [RHEA:49288]

Pathway: protein lipoylation via exogenous pathway (protein modification) in Planococcus halocryophilus.
